Organism: Zea mays Oh7B
Source: MaizeGDB_E2P2_Oh7B E2P2 pathway table (computationally predicted pathway/genome database)

Steps:
1. feruloyl-CoA + 16-hydroxypalmitate => coenzyme A + 16-feruloyloxypalmitate (EC 2.3.1.188)
   enzyme: omega-hydroxypalmitate O-feruloyl transferase, encoded by Zm00038ab028680, Zm00038ab149380, Zm00038ab227670, Zm00038ab372330, Zm00038ab375070, Zm00038ab428640

Genes (6): Zm00038ab028680, Zm00038ab149380, Zm00038ab227670, Zm00038ab372330, Zm00038ab375070, Zm00038ab428640

This is the pathway esterified suberin biosynthesis

Identifier: PWY-7120
Pathway class: Metabolic Clusters; Plant Cell Structures
Linked pathways: 16-hydroxypalmitate -> suberin monomers biosynthesis
Evidence in the reference record: experimental
References: PMID 19759341, 19846769, 17259262

Summary (from the reference record of this pathway):
Suberin is a polymeric plant cell wall constituent mainly found in the epidermal tissues of underground plant parts. Suberin consists of two domains, a polyaromatic and a polyaliphatic domain. The polyaromatics are predominately located within the primary cell wall, and the polyaliphatics are located between the primary cell wall and the plasmalemma. The two domains are supposed to be cross-linked. Esterification of the different aliphatic monomers to the aromatic components and glycerol may be an important means of achieving the cross-linking that is required to form a protective hydrophobic polymeric matrix [PMID 19846769].
